Solute transport > primary active transport > V-type ATPase complex > peripheral V1 subcomplex > subunit B
Selaginella moellendorffii, MapMan bin assignment (PLAZA 5.0)

Identifier: 24.1.1.2.2
Parent bin: Solute transport > primary active transport > V-type ATPase complex > peripheral V1 subcomplex

Genes assigned to this bin (1):
- SMO266G0071
